Organism: Candidatus Nitrospira inopinata. Proteins placed by automatic annotation (unreviewed entries).

Sub-pathway: D-ribose 5-phosphate from D-ribulose 5-phosphate (non-oxidative stage)
Step 1 of 1: ribose-5-phosphate isomerase (EC 5.3.1.6). Genes: rpiA (NITINOP_0915, A0A0S4KW90)
  aldehydo-D-ribose 5-phosphate = D-ribulose 5-phosphate [RHEA:14657]

Sub-pathway: D-glyceraldehyde 3-phosphate and beta-D-fructose 6-phosphate from D-ribose 5-phosphate and D-xylulose 5-phosphate (non-oxidative stage)
Step 2 of 3: transaldolase (EC 2.2.1.2). Genes: tal (NITINOP_1240, A0A0S4KPB4)
  D-sedoheptulose 7-phosphate + D-glyceraldehyde 3-phosphate = D-erythrose 4-phosphate + beta-D-fructose 6-phosphate [RHEA:17053]

Sub-pathway: D-ribulose 5-phosphate from D-glucose 6-phosphate (oxidative stage)
Step 1 of 3: glucose-6-phosphate dehydrogenase (NADP(+)) (EC 1.1.1.49); glucose-6-phosphate dehydrogenase [NAD(P)(+)] (EC 1.1.1.363). Genes: zwf (NITINOP_0665, A0A0S4KR21), zwf (NITINOP_2009, A0A0S4KSH0)
  D-glucose 6-phosphate + NADP(+) = 6-phospho-D-glucono-1,5-lactone + NADPH + H(+) [RHEA:15841]
Step 2 of 3: 6-phosphogluconolactonase (EC 3.1.1.31). Genes: pgl (NITINOP_0913, A0A0S4KRE6)
  6-phospho-D-glucono-1,5-lactone + H2O = 6-phospho-D-gluconate + H(+) [RHEA:12556]

Pathway: pentose phosphate pathway (carbohydrate degradation) in Candidatus Nitrospira inopinata.
